Organism: Davidia involucrata
Source: MapMan bin assignment (PLAZA 5.0)

Genes assigned to this bin (4):
Dinv38924 Dinv36045 Dinv39384 Dinv37621

MapMan bin: Chromatin organisation > post-translational histone modification > histone deacetylation > HD1 histone deacetylase family > class-I histone deacetylase activities > SNL-HDA19 histone deacetylase complex > associated component SAP30
Identifier: 12.3.2.1.1.2.4
Parent bin: Chromatin organisation > post-translational histone modification > histone deacetylation > HD1 histone deacetylase family > class-I histone deacetylase activities > SNL-HDA19 histone deacetylase complex
